Lelliottia_amnigena_S32_bc32__testmultiplegenomes_RAST_fbamodel_SEED_model (TheMEMOLab/SalmonMicrobialGenomeAtlas_SMGA): Galactose metabolism
Organism: Lelliottia amnigena
18 reactions and 24 genes.
The model file names no subsystems; reactions are grouped by the subsystem or pathway that their identifiers have in BiGG, VMH, KEGG or MetaCyc, so a group may be only a fragment of its pathway.

1. D-Galactonate hydro-lyase, EC 4.2.1.6
   D-Galactonate -> H2O + 2-Dehydro-3-deoxy-D-galactonate  (cytosol_0)
   Genes: Lelliottia_amnigena_S32_bc32__testmultiplegenomes.RAST.CDS.2602

2. ATP:2-dehydro-3-deoxy-galactonokinase, EC 2.7.1.178, 2.7.1.58
   ATP + 2-Dehydro-3-deoxy-D-galactonate -> ADP + H+ + 2-Dehydro-3-deoxy-D-galactonate 6-phosphate  (cytosol_0)
   Genes: Lelliottia_amnigena_S32_bc32__testmultiplegenomes.RAST.CDS.2605

3. 2 dehydro 3 deoxy D galactonate 6 phosphate D glyceraldehyde 3 phosphate lyase pyruvate forming, EC 4.1.2.21, 4.1.2.55
   2-Dehydro-3-deoxy-D-galactonate 6-phosphate <-> Pyruvate + Glyceraldehyde3-phosphate  (cytosol_0)
   Genes: Lelliottia_amnigena_S32_bc32__testmultiplegenomes.RAST.CDS.2603 or Lelliottia_amnigena_S32_bc32__testmultiplegenomes.RAST.CDS.2604

4. D tagatose 1 6 bisphosphate D glyceraldehyde 3 phosphate lyase glycerone phosphate forming, EC 4.1.2.40
   D-Tagatose 1,6-biphosphate <-> Glycerone-phosphate + Glyceraldehyde3-phosphate  (cytosol_0)
   Genes: Lelliottia_amnigena_S32_bc32__testmultiplegenomes.RAST.CDS.3425 or Lelliottia_amnigena_S32_bc32__testmultiplegenomes.RAST.CDS.3418

5. UDPglucose 4-epimerase, EC 5.1.3.2
   UDP-glucose <-> UDP-galactose  (cytosol_0)
   Genes: Lelliottia_amnigena_S32_bc32__testmultiplegenomes.RAST.CDS.5864 or Lelliottia_amnigena_S32_bc32__testmultiplegenomes.RAST.CDS.5865 or Lelliottia_amnigena_S32_bc32__testmultiplegenomes.RAST.CDS.1081 or Lelliottia_amnigena_S32_bc32__testmultiplegenomes.RAST.CDS.5866

6. UDPglucose:alpha-D-galactose-1-phosphate uridylyltransferase, EC 2.7.7.12
   UDP-glucose + D-Galactose 1-phosphate <-> UDP-galactose + Glucose-1-phosphate  (cytosol_0)
   Genes: Lelliottia_amnigena_S32_bc32__testmultiplegenomes.RAST.CDS.1082

7. Protein-N(pai)-phosphohistidine:sugar N(pai)-phosphotransferase, EC 2.7.1.69
   Dulcose + Protein N-pros-phosphohistidine <-> Galactitol 1-phosphate + Protein histidine  (cytosol_0)
   Genes: Lelliottia_amnigena_S32_bc32__testmultiplegenomes.RAST.CDS.4463 or (Lelliottia_amnigena_S32_bc32__testmultiplegenomes.RAST.CDS.4461 or Lelliottia_amnigena_S32_bc32__testmultiplegenomes.RAST.CDS.2341 or Lelliottia_amnigena_S32_bc32__testmultiplegenomes.RAST.CDS.4462)

8. N-Acetyl-D-galactosamine 6-phosphate amidohydrolase, EC 3.5.1.25
   H2O + N-Acetyl-D-galactosamine 6-phosphate <-> Acetate + D-Galactosamine 6-phosphate  (cytosol_0)
   Genes: Lelliottia_amnigena_S32_bc32__testmultiplegenomes.RAST.CDS.1156

9. rxn11877, EC 5.3.1.-
   H2O + D-Galactosamine 6-phosphate <-> NH3 + H+ + D-Tagatose 6-phosphate  (cytosol_0)
   Genes: Lelliottia_amnigena_S32_bc32__testmultiplegenomes.RAST.CDS.3414

10. ATP:D-tagatose-6-phosphate 1-phosphotransferase, EC 2.7.1.11, 2.7.1.144, 2.7.1.56
   ATP + D-Tagatose 6-phosphate <-> ADP + H+ + D-Tagatose 1,6-biphosphate  (cytosol_0)
   Genes: Lelliottia_amnigena_S32_bc32__testmultiplegenomes.RAST.CDS.2766 or Lelliottia_amnigena_S32_bc32__testmultiplegenomes.RAST.CDS.486

11. a-galactosidase (stachyose), EC 3.2.1.22
   H2O + Stachyose -> Galactose + Melitose  (cytosol_0)
   Genes: Lelliottia_amnigena_S32_bc32__testmultiplegenomes.RAST.CDS.2728

12. melibiose galactohydrolase, EC 3.2.1.22
   H2O + Melibiose <-> D-Glucose + Galactose  (cytosol_0)
   Genes: Lelliottia_amnigena_S32_bc32__testmultiplegenomes.RAST.CDS.2728

13. ATP:D-galactose 1-phosphotransferase, EC 2.7.1.6
   ATP + Galactose -> ADP + H+ + D-Galactose 1-phosphate  (cytosol_0)
   Genes: Lelliottia_amnigena_S32_bc32__testmultiplegenomes.RAST.CDS.1083

14. UTP alpha D galactose 1 phosphate uridylyltransferase, EC 2.7.7.10
   UTP + D-Galactose 1-phosphate -> PPi + UDP-galactose  (cytosol_0)
   Genes: Lelliottia_amnigena_S32_bc32__testmultiplegenomes.RAST.CDS.1082

15. Raffinose galactohydrolase, EC 3.2.1.22
   H2O + Melitose -> Sucrose + Galactose  (cytosol_0)
   Genes: Lelliottia_amnigena_S32_bc32__testmultiplegenomes.RAST.CDS.2728

16. sucrose glucohydrolase, EC 3.2.1.10, 3.2.1.20, 3.2.1.48
   H2O + Sucrose -> D-Glucose + D-Fructose  (cytosol_0)
   Genes: Lelliottia_amnigena_S32_bc32__testmultiplegenomes.RAST.CDS.5723 or Lelliottia_amnigena_S32_bc32__testmultiplegenomes.RAST.CDS.5724

17. Raffinose fructohydrolase, EC 3.2.1.26
   H2O + Melitose -> D-Fructose + Melibiose  (cytosol_0)
   Genes: Lelliottia_amnigena_S32_bc32__testmultiplegenomes.RAST.CDS.5662

18. rxn03838, EC 3.2.1.22
   H2O + Manninotriose -> Galactose + Melibiose  (cytosol_0)
   Genes: Lelliottia_amnigena_S32_bc32__testmultiplegenomes.RAST.CDS.2728

Genes: Lelliottia_amnigena_S32_bc32__testmultiplegenomes.RAST.CDS.2766, Lelliottia_amnigena_S32_bc32__testmultiplegenomes.RAST.CDS.486, Lelliottia_amnigena_S32_bc32__testmultiplegenomes.RAST.CDS.2602, Lelliottia_amnigena_S32_bc32__testmultiplegenomes.RAST.CDS.5864, Lelliottia_amnigena_S32_bc32__testmultiplegenomes.RAST.CDS.5865, Lelliottia_amnigena_S32_bc32__testmultiplegenomes.RAST.CDS.1081, Lelliottia_amnigena_S32_bc32__testmultiplegenomes.RAST.CDS.5866, Lelliottia_amnigena_S32_bc32__testmultiplegenomes.RAST.CDS.2605, Lelliottia_amnigena_S32_bc32__testmultiplegenomes.RAST.CDS.3425, Lelliottia_amnigena_S32_bc32__testmultiplegenomes.RAST.CDS.3418, Lelliottia_amnigena_S32_bc32__testmultiplegenomes.RAST.CDS.5723, Lelliottia_amnigena_S32_bc32__testmultiplegenomes.RAST.CDS.5724, Lelliottia_amnigena_S32_bc32__testmultiplegenomes.RAST.CDS.4463, Lelliottia_amnigena_S32_bc32__testmultiplegenomes.RAST.CDS.4461, Lelliottia_amnigena_S32_bc32__testmultiplegenomes.RAST.CDS.2341, Lelliottia_amnigena_S32_bc32__testmultiplegenomes.RAST.CDS.4462, Lelliottia_amnigena_S32_bc32__testmultiplegenomes.RAST.CDS.2728, Lelliottia_amnigena_S32_bc32__testmultiplegenomes.RAST.CDS.3414, Lelliottia_amnigena_S32_bc32__testmultiplegenomes.RAST.CDS.1082, Lelliottia_amnigena_S32_bc32__testmultiplegenomes.RAST.CDS.1156, Lelliottia_amnigena_S32_bc32__testmultiplegenomes.RAST.CDS.5662, Lelliottia_amnigena_S32_bc32__testmultiplegenomes.RAST.CDS.2603, Lelliottia_amnigena_S32_bc32__testmultiplegenomes.RAST.CDS.2604, Lelliottia_amnigena_S32_bc32__testmultiplegenomes.RAST.CDS.1083